# Taurine and hypotaurine metabolism - Spiractinospora alimapuensis
KEGG pathway saiu00430
Organism: Spiractinospora alimapuensis (Prokaryotes > Bacteria > Actinomycetota > Spiractinospora)
Projected from a reference pathway through KEGG orthologs, so not all of it need apply to this organism.
Class: Metabolism > Metabolism of other amino acids

## Reactions
Acetyl phosphate <=> Acetate. ATP + Acetate <=> ADP + Acetyl phosphate (R00315, EC 2.7.2.1). Catalysed by acetate kinase: J4H86_25170.
L-Cysteate => Taurine. L-Cysteate <=> Taurine + CO2 (R01682, EC 4.1.1.15). Catalysed by glutamate decarboxylase: J4H86_13155.
L-Glutamate => 2-Oxoglutarate. L-Glutamate + NAD+ + H2O <=> 2-Oxoglutarate + Ammonia + NADH + H+ (R00243, EC 1.4.1.2). Catalysed by glutamate dehydrogenase: J4H86_12030.
Taurine => 5-L-Glutamyl-taurine. (5-L-Glutamyl)-peptide + Taurine <=> Peptide + 5-L-Glutamyl-taurine (R01687, EC 2.3.2.2). Catalysed by gamma-glutamyltranspeptidase / glutathione hydrolase: J4H86_08440, J4H86_22055, J4H86_26875.
L-Alanine <=> Pyruvate. L-Alanine + NAD+ + H2O <=> Pyruvate + Ammonia + NADH + H+ (R00396, EC 1.4.1.1). Catalysed by alanine dehydrogenase: ald (J4H86_05980).
3-Sulfino-L-alanine => Hypotaurine. 3-Sulfino-L-alanine <=> Hypotaurine + CO2 (R02466, EC 4.1.1.15). Catalysed by glutamate decarboxylase: J4H86_13155.
